Pathway: O-Antigen nucleotide sugar biosynthesis - Dysgonomonas sp. HDW5A
KEGG pathway dys00541
Organism: Dysgonomonas sp. HDW5A (Prokaryotes > Bacteria > Bacteroidota > Dysgonomonas)
Genes are placed on KEGG's reference pathway by orthology. The organism may not use every step.
Class: Metabolism > Glycan biosynthesis and metabolism

dTDP-L-Rha biosynthesis, Glc-1P => dTDP-L-Rha (module M00793, complete in this genome):
(1) D-Glucose 1-phosphate => dTDP-glucose. dTTP + D-Glucose 1-phosphate <=> Diphosphate + dTDP-glucose (R02328, EC 2.7.7.24). Catalysed by glucose-1-phosphate thymidylyltransferase: rfbA (G7050_16270).
(2) dTDP-glucose => dTDP-4-oxo-6-deoxy-D-glucose. dTDP-glucose <=> dTDP-4-oxo-6-deoxy-D-glucose + H2O (R06513, EC 4.2.1.46). Catalysed by dTDP-glucose 4,6-dehydratase: rfbB (G7050_16205).
(3) dTDP-4-oxo-6-deoxy-D-glucose <=> dTDP-4-dehydro-beta-L-rhamnose (R06514, EC 5.1.3.13). Catalysed by dTDP-4-dehydrorhamnose 3,5-epimerase: rfbC (G7050_16275).
(4) dTDP-4-dehydro-beta-L-rhamnose => dTDP-L-rhamnose. dTDP-L-rhamnose + NADP+ <=> dTDP-4-dehydro-beta-L-rhamnose + NADPH + H+ (R02777, EC 1.1.1.133). Catalysed by dTDP-4-dehydrorhamnose reductase: rfbD (G7050_03705).

UDP-GalNAcA biosynthesis, UDP-GlcNAc => UDP-GalNAcA (module M01036, complete in this genome):
(1) UDP-N-acetyl-alpha-D-glucosamine => UDP-N-acetyl-2-amino-2-deoxy-D-glucuronate. UDP-N-acetyl-alpha-D-glucosamine + 2 NAD+ + H2O <=> UDP-N-acetyl-2-amino-2-deoxy-D-glucuronate + 2 NADH + 2 H+ (R00421, EC 1.1.1.136). Catalysed by UDP-N-acetyl-D-glucosamine/UDP-N-acetyl-D-galactosamine dehydrogenase: G7050_17665.
(2) UDP-N-acetyl-2-amino-2-deoxy-D-glucuronate <=> UDP-N-acetyl-D-galactosaminuronic acid (R08706, EC 5.1.3.45). Catalysed by UDP-N-acetylglucosamine/UDP-N-acetyl-alpha-D-glucosaminouronate 4-epimerase: G7050_17670.
(3) From the substrate of step 1: UDP-N-acetyl-alpha-D-glucosamine <=> UDP-N-acetyl-D-galactosamine (R00418, EC 5.1.3.7). Catalysed by UDP-N-acetylglucosamine/UDP-N-acetyl-alpha-D-glucosaminouronate 4-epimerase: G7050_17670.
(4) UDP-N-acetyl-D-galactosamine => UDP-N-acetyl-D-galactosaminuronic acid. UDP-N-acetyl-D-galactosamine + 2 NAD+ + H2O <=> UDP-N-acetyl-D-galactosaminuronic acid + 2 NADH + 2 H+ (R06894, EC 1.1.1.-). Catalysed by UDP-N-acetyl-D-glucosamine/UDP-N-acetyl-D-galactosamine dehydrogenase: G7050_17665.

GDP-L-Fuc biosynthesis, GDP-Man => GDP-L-Fuc (module M01016, complete in this genome):
(1) GDP-mannose => GDP-4-dehydro-6-deoxy-D-mannose. GDP-mannose <=> GDP-4-dehydro-6-deoxy-D-mannose + H2O (R00888, EC 4.2.1.47). Catalysed by GDPmannose 4,6-dehydratase: gmd (G7050_03385).
(2) GDP-4-dehydro-6-deoxy-D-mannose => GDP-L-fucose. GDP-L-fucose + NADP+ <=> GDP-4-dehydro-6-deoxy-D-mannose + NADPH + H+ (R05692, EC 1.1.1.271). Catalysed by GDP-L-fucose synthase: G7050_03380.

Further reactions:
UDP-glucose => UDP-glucuronate. UDP-glucose + H2O + 2 NAD+ <=> UDP-glucuronate + 2 NADH + 2 H+ (R00286, EC 1.1.1.22). Catalysed by UDPglucose 6-dehydrogenase: G7050_07035, G7050_10735.
UDP-N-acetyl-alpha-D-glucosamine <=> UDP-N-acetyl-D-mannosamine (R00420, EC 5.1.3.14). Catalysed by UDP-N-acetylglucosamine 2-epimerase (non-hydrolysing): wecB (G7050_07050).
D-Mannose 1-phosphate <=> GDP-mannose. GTP + D-Mannose 1-phosphate <=> Diphosphate + GDP-mannose (R00885, EC 2.7.7.13). Catalysed by mannose-1-phosphate guanylyltransferase: G7050_05800.

Other genes on the map:
galE (G7050_10580): UDP-glucose 4-epimerase GalE [K01784; EC 5.1.3.2]
G7050_01975: mannose-6-phosphate isomerase [K01809; EC 5.3.1.8]
glmM (G7050_04900): phosphoglucosamine mutase [K01840; EC 5.4.2.8]

Modules complete in this genome:
CMP-KDO biosynthesis, ribulose-5P => CMP-KDO (M00063)
dTDP-L-Rha biosynthesis, Glc-1P => dTDP-L-Rha (M00793)
GDP-L-Fuc biosynthesis, GDP-Man => GDP-L-Fuc (M01016)
UDP-GalNAcA biosynthesis, UDP-GlcNAc => UDP-GalNAcA (M01036)
